Organism: Halopelagius inordinatus. Proteins placed by automatic annotation (unreviewed entries).

Sub-pathway: L-isoleucine from 2-oxobutanoate
Step 1 of 4: acetolactate synthase (EC 2.2.1.6). Genes: SAMN04488063_1642 (A0A1I2PL61)
  2 pyruvate + H(+) = (2S)-2-acetolactate + CO2 [RHEA:25249]
Step 2 of 4: ketol-acid reductoisomerase (NADP(+)) (EC 1.1.1.86); ketol-acid reductoisomerase [NAD(P)(+)] (EC 1.1.1.383); ketol-acid reductoisomerase (NAD(+)) (EC 1.1.1.382). Genes: ilvC (SAMN04488063_1640, A0A1I2PKZ8)
  (2R)-2,3-dihydroxy-3-methylbutanoate + NADP(+) = (2S)-2-acetolactate + NADPH + H(+) [RHEA:22068]
  (2R,3R)-2,3-dihydroxy-3-methylpentanoate + NADP(+) = (S)-2-ethyl-2-hydroxy-3-oxobutanoate + NADPH + H(+) [RHEA:13493]
  (2R)-2,3-dihydroxy-3-methylbutanoate + NAD(+) = (2S)-2-acetolactate + NADH + H(+) [RHEA:30627]
Step 3 of 4: dihydroxy-acid dehydratase (EC 4.2.1.9). Genes: ilvD (SAMN04488063_2129, A0A1I2S0I8)
  (2R,3R)-2,3-dihydroxy-3-methylpentanoate = (S)-3-methyl-2-oxopentanoate + H2O [RHEA:27694]
  (2R)-2,3-dihydroxy-3-methylbutanoate = 3-methyl-2-oxobutanoate + H2O [RHEA:24809]
Step 4 of 4: branched-chain-amino-acid transaminase (EC 2.6.1.42). Genes: ilvE (SAMN04488063_0431, A0A1I2LYP1)
  L-leucine + 2-oxoglutarate = 4-methyl-2-oxopentanoate + L-glutamate [RHEA:18321]
  L-valine + 2-oxoglutarate = 3-methyl-2-oxobutanoate + L-glutamate [RHEA:24813]
  L-isoleucine + 2-oxoglutarate = (S)-3-methyl-2-oxopentanoate + L-glutamate [RHEA:24801]

Not placed at a step:
Other members. Genes: SAMN04488063_1641 (A0A1I2PSD9)

Pathway: L-isoleucine biosynthesis (amino-acid biosynthesis) in Halopelagius inordinatus.
